Pentose phosphate pathway in Microcella alkaliphila

Class: Carbohydrate degradation. Proteins placed by automatic annotation (unreviewed entries).

Sub-pathway: D-glyceraldehyde 3-phosphate and beta-D-fructose 6-phosphate from D-ribose 5-phosphate and D-xylulose 5-phosphate (non-oxidative stage)
Step 2 of 3: transaldolase (EC 2.2.1.2). Genes: tal (EV140_0361, A0A4Q7TSZ7)
  D-sedoheptulose 7-phosphate + D-glyceraldehyde 3-phosphate = D-erythrose 4-phosphate + beta-D-fructose 6-phosphate [RHEA:17053]

Sub-pathway: D-ribulose 5-phosphate from D-glucose 6-phosphate (oxidative stage)
Step 1 of 3: glucose-6-phosphate dehydrogenase (NADP(+)) (EC 1.1.1.49); glucose-6-phosphate dehydrogenase [NAD(P)(+)] (EC 1.1.1.363). Genes: zwf (EV140_0363, A0A4Q7TSZ5)
  D-glucose 6-phosphate + NADP(+) = 6-phospho-D-glucono-1,5-lactone + NADPH + H(+) [RHEA:15841]
Step 2 of 3: 6-phosphogluconolactonase (EC 3.1.1.31). Genes: pgl (EV140_0365, A0A4Q7TVT4)
  6-phospho-D-glucono-1,5-lactone + H2O = 6-phospho-D-gluconate + H(+) [RHEA:12556]
Step 3 of 3: phosphogluconate dehydrogenase (NADP(+)-dependent, decarboxylating) (EC 1.1.1.44). Genes: EV140_0809 (A0A4Q7TR27)
  6-phospho-D-gluconate + NADP(+) = D-ribulose 5-phosphate + CO2 + NADPH [RHEA:10116]
